Organism: Carpinus fangiana
Source: MapMan bin assignment (PLAZA 5.0)

Genes assigned to this bin (1):
- Cfa013823

MapMan bin: RNA processing > organelle machinery > pre-mRNA splicing > plastidial RNA splicing > group-II intron splicing > splicing factor (WSL4)
Identifier: 16.11.4.1.1.11
Parent bin: RNA processing > organelle machinery > pre-mRNA splicing > plastidial RNA splicing > group-II intron splicing
